KDO(2)-lipid A biosynthesis in Shewanella psychrophila

Class: Glycolipid biosynthesis. Proteins placed by automatic annotation (unreviewed entries).

Sub-pathway: KDO(2)-lipid A from CMP-3-deoxy-D-manno-octulosonate and lipid IV(A)
Step 3 of 4: Kdo2-lipid IVA acyltransferase (EC 2.3.1.241). Genes: lpxL (Sps_02807, A0A1S6HR14)
  an alpha-Kdo-(2->4)-alpha-Kdo-(2->6)-lipid IVA + a fatty acyl-[ACP] = an alpha-Kdo-(2->4)-alpha-Kdo-(2->6)-(acyl)-lipid IVA + holo-[ACP] [RHEA:69396]
Step 4 of 4: acyl-Kdo2-lipid IVA acyltransferase (EC 2.3.1.243). Genes: lpxM (Sps_01329, A0A1S6HLU2)
  an alpha-Kdo-(2->4)-alpha-Kdo-(2->6)-(acyl)-lipid IVA + a fatty acyl-[ACP] = an alpha-Kdo-(2->4)-alpha-Kdo-(2->6)-lipid A + holo-[ACP] [RHEA:69400]

Not placed at a step:
Other members. Genes: acpP (Sps_01362, A0A1S6HM11)
